MapMan bin: Protein homeostasis > ubiquitin-proteasome system > ubiquitin-fold protein conjugation > HUB conjugation
Species: Zostera marina
Database: MapMan bin assignment (PLAZA 5.0)
Identifier: 19.2.2.4
Parent bin: Protein homeostasis > ubiquitin-proteasome system > ubiquitin-fold protein conjugation
Child terms with annotated genes: Protein homeostasis > ubiquitin-proteasome system > ubiquitin-fold protein conjugation > HUB conjugation > ubiquitin-fold protein (HUB) (2)

Protein homeostasis > ubiquitin-proteasome system > ubiquitin-fold protein conjugation > HUB conjugation > ubiquitin-fold protein (HUB) (2):
Zosma03g01680 Zosma06g20630
